Carotenoid biosynthesis

Organism: Helianthus annuus
Source: Plant Reactome R-HAN-1119449; GO: carotenoid biosynthetic process (GO:0016117)

Inferred computationally, by protein orthology, from the curated rice pathway; names of forms and residue numbers follow that pathway's proteins.

Parent pathway: Secondary metabolism

Steps, following the curated links (steps without a link are placed after those that make their inputs):

Reaction 1: Carotene 7,8-desaturase
O2 + hydrogen donor + neurosporene => hydrogen acceptor + trans-lycopene + H2O
Takes place in: plastid stroma
Catalysed by: LOC110909342, 9,9'-di-cis-zeta-carotene desaturase activity (EC 1.3.5.6)
Where:
  trans-lycopene = lycopene
Leads to: step 2

Reaction 2: trans-lycopene->gamma-carotene
trans-lycopene => gamma-carotene
Takes place in: plastid stroma
Catalysed by: LOC110878757
Leads to: step 3

Reaction 3: gamma-carotene->beta-carotene
gamma-carotene => beta-carotene
Takes place in: plastid stroma
Catalysed by: LOC110878757

Reaction 4: zeaxanthin+NAD(P)H+H++O2->antheraxanthin+NAD(P)++H2O
zeaxanthin + NAD(P)H + O2 + H+ => antheraxanthin + NAD(P)+ + H2O
Takes place in: plastid stroma
Where:
  NAD(P)H = any of NADH, NADPH
  NAD(P)+ = any of NAD+, NADP+
Leads to: step 5

Reaction 5: antheraxanthin+NAD(P)H+H++O2->violaxanthin+NAD(P)++H2O
antheraxanthin + NAD(P)H + O2 + H+ => violaxanthin + NAD(P)+ + H2O
Takes place in: plastid stroma
Catalysed by: LOC110895635, zeaxanthin epoxidase activity (EC 1.14.15.21)
Where:
  violaxanthin = all-trans-violaxanthin
Leads to: step 6

Reaction 6: violaxanthin+L-ascorbate->antheraxanthin+L-dehydro-ascorbate+H2O
violaxanthin + L-ascorbate => antheraxanthin + L-dehydro-ascorbate + H2O
Takes place in: plastid stroma
Catalysed by: LOC110929850 [cytosol], violaxanthin de-epoxidase activity (EC 1.23.5.1)
Leads to: step 5

Reaction 7: Geranylgeranyl-diphosphate geranylgeranyltransferase
2 geranylgeranyl diphosphate => prephytoene diphosphate + PPi
Takes place in: plastid stroma
Catalysed by: Homologues of phytoene synthase (LOC_OS06G51290.1), 15-cis-phytoene synthase activity
Where:
  geranylgeranyl diphosphate = 2-trans,6-trans,10-trans-geranylgeranyl diphosphate
  prephytoene diphosphate = (1R,2R,3R)-prephytoene diphosphate
  Homologues of phytoene synthase (LOC_OS06G51290.1) = any of LOC110894586, LOC110896060
Leads to: step 8

Reaction 8: prephytoene diphosphate->phytoene+diphosphate
prephytoene diphosphate => phytoene + PPi
Takes place in: plastid stroma
Catalysed by: Homologues of phytoene synthase (LOC_OS06G51290.1), 15-cis-phytoene synthase activity
Where:
  phytoene = all-trans-phytoene

Reaction 9: delta-carotene->alpha-carotene
delta-carotene => alpha-carotene
Takes place in: plastid stroma
Catalysed by: LOC110878757

Reaction 10: zeinoxanthin+NADPH+O2->lutein+NADP++H2O
zeinoxanthin + O2 + NADPH => lutein + H2O + NADP+
Takes place in: plastid stroma
Catalysed by: LOC110882135

Participating genes (7): LOC110878757, LOC110882135, LOC110894586, LOC110895635, LOC110896060, LOC110909342, LOC110929850